Organism: Homo sapiens

Components:
1. GNAT3 (Guanine nucleotide-binding protein G(t) subunit alpha-3, UniProt A8MTJ3)
2. OTUD3 (OTU domain-containing protein 3, UniProt Q5T2D3)

hu.MAP: huMAP3_00585.1
Evidence: machine learning method evidence used in automatic assertion (ECO:0008004)

Complex: Predicted complex GNAT3-OTUD3
Complex Portal accession: CPX-15310